A KEGG organism pathway
Organism: Poecilia latipinna (sailfin molly) (Eukaryotes > Animals > Fishes > other Teleostei)
The steps and any description are KEGG's general ones. This genome's genes are matched to them by orthology.

Reaction sequence 1:
Step 1: Acetyl-CoA <=> Acetoacetyl-CoA. 2 Acetyl-CoA <=> CoA + Acetoacetyl-CoA (R00238, EC 2.3.1.9). Catalysed by acetyl-CoA C-acetyltransferase: acat2 (106936545), acat1 (106951596).
Step 2: Acetoacetyl-CoA + Acetyl-CoA => (S)-3-Hydroxy-3-methylglutaryl-CoA. (S)-3-Hydroxy-3-methylglutaryl-CoA + CoA <=> Acetyl-CoA + H2O + Acetoacetyl-CoA (R01978, EC 2.3.3.10). Catalysed by hydroxymethylglutaryl-CoA synthase: hmgcs1 (106935152).
Step 3: (S)-3-Hydroxy-3-methylglutaryl-CoA => (R)-Mevalonate. (R)-Mevalonate + CoA + 2 NADP+ <=> (S)-3-Hydroxy-3-methylglutaryl-CoA + 2 NADPH + 2 H+ (R02082, EC 1.1.1.34). Catalysed by hydroxymethylglutaryl-CoA reductase (NADPH): 106935197, 106942092, 106943151.
Step 4: (R)-Mevalonate => (R)-5-Phosphomevalonate. ATP + (R)-Mevalonate <=> ADP + (R)-5-Phosphomevalonate (R02245, EC 2.7.1.36). Catalysed by mevalonate kinase: mvk (106944552).
Step 5: (R)-5-Phosphomevalonate => (R)-5-Diphosphomevalonate. ATP + (R)-5-Phosphomevalonate <=> ADP + (R)-5-Diphosphomevalonate (R03245, EC 2.7.4.2). Catalysed by phosphomevalonate kinase: pmvk (106940011).
Step 6: (R)-5-Diphosphomevalonate => Isopentenyl diphosphate. ATP + (R)-5-Diphosphomevalonate <=> ADP + Orthophosphate + Isopentenyl diphosphate + CO2 (R01121, EC 4.1.1.33). Catalysed by diphosphomevalonate decarboxylase: mvda (106951249).
Step 7: Isopentenyl diphosphate <=> Dimethylallyl diphosphate (R01123, EC 5.3.3.2). Catalysed by isopentenyl-diphosphate Delta-isomerase: idi1 (106955657).

Reaction sequence 2:
Step 1: Dimethylallyl diphosphate + Isopentenyl diphosphate => Geranyl diphosphate. Dimethylallyl diphosphate + Isopentenyl diphosphate <=> Diphosphate + Geranyl diphosphate (R01658, EC 2.5.1.1). Catalysed by farnesyl diphosphate synthase: 106938027, fdps (106964213); geranylgeranyl diphosphate synthase, type III: ggps1 (106949765).
Step 2: Geranyl diphosphate + Isopentenyl diphosphate => trans,trans-Farnesyl diphosphate. Geranyl diphosphate + Isopentenyl diphosphate <=> Diphosphate + trans,trans-Farnesyl diphosphate (R02003, EC 2.5.1.10). Catalysed by farnesyl diphosphate synthase: 106938027, fdps; geranylgeranyl diphosphate synthase, type III: ggps1.
Step 3: trans,trans-Farnesyl diphosphate + Isopentenyl diphosphate => Geranylgeranyl diphosphate. trans,trans-Farnesyl diphosphate + Isopentenyl diphosphate <=> Diphosphate + Geranylgeranyl diphosphate (R02061, EC 2.5.1.29). Catalysed by geranylgeranyl diphosphate synthase, type III: ggps1.

Further reactions:
  trans,trans-Farnesyl diphosphate => ditrans,polycis-Polyprenyl diphosphate. trans,trans-Farnesyl diphosphate + n Isopentenyl diphosphate <=> ditrans,polycis-Polyprenyl diphosphate + n Diphosphate (R05556, EC 2.5.1.87). Catalysed by ditrans,polycis-polyprenyl diphosphate synthase: dhdds (106944613); dehydrodolichyl diphosphate syntase complex subunit NUS1: nus1 (106944847).
  trans,trans-Farnesyl diphosphate => all-trans-Decaprenyl diphosphate. trans,trans-Farnesyl diphosphate + 7 Isopentenyl diphosphate <=> all-trans-Decaprenyl diphosphate + 7 Diphosphate (R09249, EC 2.5.1.91). Catalysed by decaprenyl-diphosphate synthase subunit 1: pdss1 (106951243); decaprenyl-diphosphate synthase subunit 2: pdss2 (106953997).
  trans,trans-Farnesyl diphosphate => S-Farnesyl protein. trans,trans-Farnesyl diphosphate + Protein-cysteine <=> S-Farnesyl protein + Diphosphate (R09844, EC 2.5.1.58). Catalysed by protein farnesyltransferase subunit beta: fntb (106960880); protein farnesyltransferase/geranylgeranyltransferase type-1 subunit alpha: fnta (106952411).
  S-Farnesyl protein => Protein C-terminal S-farnesyl-L-cysteine. S-Farnesyl protein + H2O <=> Protein C-terminal S-farnesyl-L-cysteine + Peptide (R09845, EC 3.4.24.84). Catalysed by STE24 endopeptidase: zmpste24 (106945618); intramembrane prenyl-peptidase: rce1a (106946964).
  Protein C-terminal S-farnesyl-L-cysteine => Protein C-terminal S-farnesyl-L-cysteine methyl ester. S-Adenosyl-L-methionine + Protein C-terminal S-farnesyl-L-cysteine <=> S-Adenosyl-L-homocysteine + Protein C-terminal S-farnesyl-L-cysteine methyl ester (R04496, EC 2.1.1.100). Catalysed by protein-S-isoprenylcysteine O-methyltransferase: icmt (106960222).
  Farnesylcysteine => 2-trans,6-trans-Farnesal. Farnesylcysteine + Oxygen + H2O <=> 2-trans,6-trans-Farnesal + L-Cysteine + Hydrogen peroxide (R09562, EC 1.8.3.5, 1.8.3.6). Catalysed by prenylcysteine oxidase / farnesylcysteine lyase: pcyox1l (106955705), pcyox1 (106958396).

The pathway described above: Terpenoid backbone biosynthesis - Poecilia latipinna (sailfin molly)
KEGG pathway plai00900
Class: Metabolism > Metabolism of terpenoids and polyketides

Terpenoids, also known as isoprenoids, are a large class of natural products consisting of isoprene (C5) units. There are two biosynthetic pathways, the mevalonate pathway and the non-mevalonate pathway or the MEP/DOXP pathway, for the terpenoid building blocks: isopentenyl diphosphate (IPP) and dimethylallyl diphosphate (DMAPP). The action of prenyltransferases then generates higher-order building blocks: geranyl diphosphate (GPP), farsenyl diphosphate (FPP), and geranylgeranyl diphosphate (GGPP), which are the precursors of monoterpenoids (C10), sesquiterpenoids (C15), and diterpenoids (C20), respectively. Condensation of these building blocks gives rise to the precursors of sterols (C30) and carotenoids (C40). The MEP/DOXP pathway is absent in higher animals and fungi, but in green plants the MEP/DOXP and mevalonate pathways co-exist in separate cellular compartments. The MEP/DOXP pathway, operating in the plastids, is responsible for the formation of essential oil monoterpenes and linalyl acetate, some sesquiterpenes, diterpenes, and carotenoids and phytol. The mevalonate pathway, operating in the cytosol, gives rise to triterpenes, sterols, and most sesquiterpenes.

Modules complete in this genome:
  C10-C20 isoprenoid biosynthesis, non-plant eukaryotes (M00367)
  C5 isoprenoid biosynthesis, mevalonate pathway (M00095)
